Pathway: Phenylalanine, tyrosine and tryptophan biosynthesis - Sulfuriroseicoccus oceanibius
KEGG pathway soa00400
Organism: Sulfuriroseicoccus oceanibius (Prokaryotes > Bacteria > Verrucomicrobiota > Sulfuriroseicoccus)
Derived from the reference map by orthology, which does not show that the pathway is active here.
Class: Metabolism > Amino acid metabolism

Shikimate pathway, phosphoenolpyruvate + erythrose-4P => chorismate (module M00022, partly present):
1) Phosphoenolpyruvate + D-Erythrose 4-phosphate => 2-Dehydro-3-deoxy-D-arabino-heptonate 7-phosphate. Phosphoenolpyruvate + D-Erythrose 4-phosphate + H2O <=> 2-Dehydro-3-deoxy-D-arabino-heptonate 7-phosphate + Orthophosphate (R01826, EC 2.5.1.54). Catalysed by 3-deoxy-7-phosphoheptulonate synthase: G3M56_013540, G3M56_013550.
2) 2-Dehydro-3-deoxy-D-arabino-heptonate 7-phosphate => 3-Dehydroquinate. 2-Dehydro-3-deoxy-D-arabino-heptonate 7-phosphate <=> 3-Dehydroquinate + Orthophosphate (R03083, EC 4.2.3.4). Catalysed by 3-dehydroquinate synthase: aroB (G3M56_007870), G3M56_013100.
3) 3-Dehydroquinate <=> 3-Dehydroshikimate. 3-Dehydroquinate <=> 3-Dehydroshikimate + H2O (R03084, EC 4.2.1.10). Catalysed by 3-dehydroquinate dehydratase I: G3M56_011600.
4) 3-Dehydroshikimate <=> Shikimate. Reaction R02413. No gene is listed for this step.
5) Shikimate => Shikimate 3-phosphate. ATP + Shikimate <=> ADP + Shikimate 3-phosphate (R02412, EC 2.7.1.71). Catalysed by shikimate kinase: G3M56_000300.
6) Shikimate 3-phosphate <=> 5-O-(1-Carboxyvinyl)-3-phosphoshikimate. Phosphoenolpyruvate + Shikimate 3-phosphate <=> Orthophosphate + 5-O-(1-Carboxyvinyl)-3-phosphoshikimate (R03460, EC 2.5.1.19). Catalysed by 3-phosphoshikimate 1-carboxyvinyltransferase: aroA (G3M56_006530).
7) 5-O-(1-Carboxyvinyl)-3-phosphoshikimate => Chorismate. 5-O-(1-Carboxyvinyl)-3-phosphoshikimate <=> Chorismate + Orthophosphate (R01714, EC 4.2.3.5). Catalysed by chorismate synthase: aroC (G3M56_001175).

Tryptophan biosynthesis, chorismate => tryptophan (module M00023, partly present):
1) Chorismate => Anthranilate. Chorismate + Ammonia <=> Anthranilate + Pyruvate + H2O (R00985, EC 4.1.3.27). Catalysed by anthranilate synthase component I: trpE (G3M56_007860). Alternatively: Chorismate + L-Glutamine <=> Anthranilate + Pyruvate + L-Glutamate (R00986, EC 4.1.3.27). Catalysed by anthranilate synthase component I: trpE.
2) Anthranilate <=> N-(5-Phospho-D-ribosyl)anthranilate. N-(5-Phospho-D-ribosyl)anthranilate + Diphosphate <=> Anthranilate + 5-Phospho-alpha-D-ribose 1-diphosphate (R01073, EC 2.4.2.18). Catalysed by anthranilate phosphoribosyltransferase: trpD (G3M56_010155).
3) N-(5-Phospho-D-ribosyl)anthranilate <=> 1-(2-Carboxyphenylamino)-1-deoxy-D-ribulose 5-phosphate (R03509, EC 5.3.1.24). Catalysed by phosphoribosylanthranilate isomerase: G3M56_008970.
4) 1-(2-Carboxyphenylamino)-1-deoxy-D-ribulose 5-phosphate <=> Indoleglycerol phosphate. 1-(2-Carboxyphenylamino)-1-deoxy-D-ribulose 5-phosphate <=> Indoleglycerol phosphate + CO2 + H2O (R03508, EC 4.1.1.48). Catalysed by indole-3-glycerol phosphate synthase: trpC (G3M56_003160).
5) Indoleglycerol phosphate <=> L-Tryptophan. L-Serine + Indoleglycerol phosphate <=> L-Tryptophan + D-Glyceraldehyde 3-phosphate + H2O (R02722, EC 4.2.1.20). Catalysed by tryptophan synthase alpha chain: G3M56_008245; tryptophan synthase beta chain: trpB (G3M56_001130), trpB (G3M56_002695).

Tyrosine biosynthesis, chorismate => HPP => tyrosine (module M00025, partly present):
1) Chorismate <=> Prephenate (R01715, EC 5.4.99.5). Catalysed by chorismate mutase / prephenate dehydratase: pheA (G3M56_008445).
2) Prephenate <=> 3-(4-Hydroxyphenyl)pyruvate. Prephenate + NAD+ <=> 3-(4-Hydroxyphenyl)pyruvate + CO2 + NADH + H+ (R01728, EC 1.3.1.12). Catalysed by prephenate dehydrogenase: G3M56_006525.
3) 3-(4-Hydroxyphenyl)pyruvate <=> L-Tyrosine. L-Tyrosine + 2-Oxoglutarate <=> 3-(4-Hydroxyphenyl)pyruvate + L-Glutamate (R00734, EC 2.6.1.1, 2.6.1.9). Catalysed by aspartate aminotransferase: G3M56_004630; histidinol-phosphate aminotransferase: G3M56_006640.

Further reactions:
* Prephenate => Phenylpyruvate. Prephenate <=> Phenylpyruvate + H2O + CO2 (R01373, EC 4.2.1.51). Catalysed by chorismate mutase / prephenate dehydratase: pheA.
* Phenylpyruvate <=> L-Phenylalanine. L-Phenylalanine + 2-Oxoglutarate <=> Phenylpyruvate + L-Glutamate (R00694, EC 2.6.1.1, 2.6.1.9). Catalysed by aspartate aminotransferase: G3M56_004630; histidinol-phosphate aminotransferase: G3M56_006640.
* L-Arogenate => L-Phenylalanine. L-Arogenate <=> L-Phenylalanine + H2O + CO2 (R00691, EC 4.2.1.51). Catalysed by chorismate mutase / prephenate dehydratase: pheA.
* Indoleglycerol phosphate <=> Indole. Indoleglycerol phosphate <=> Indole + D-Glyceraldehyde 3-phosphate (R02340, EC 4.2.1.20). Catalysed by tryptophan synthase alpha chain: G3M56_008245; tryptophan synthase beta chain: trpB.
* Indole => L-Tryptophan. L-Serine + Indole <=> L-Tryptophan + H2O (R00674, EC 4.2.1.20). Catalysed by tryptophan synthase alpha chain: G3M56_008245; tryptophan synthase beta chain: trpB.
